# Chromatin organisation > post-translational histone modification > histone acetylation > NuA4 histone acetyltransferase complex > module shared with NuA4/SWR1 complexes > recruitment factor component SWC4

Organism: Durio zibethinus
Source: MapMan bin assignment (PLAZA 5.0)

Genes assigned to this bin (3):
- Duzib138G1200
- Duzib211G0108
- Duzib211G0650

Identifier: 12.3.1.1.5.3
Parent bin: Chromatin organisation > post-translational histone modification > histone acetylation > NuA4 histone acetyltransferase complex > module shared with NuA4/SWR1 complexes
